Arginine biosynthesis - Streptomyces goshikiensis
KEGG pathway sgk00220
Organism: Streptomyces goshikiensis (Prokaryotes > Bacteria > Actinomycetota > Streptomyces)
The steps and any description are KEGG's general ones. This genome's genes are matched to them by orthology.
Class: Metabolism > Amino acid metabolism

Ornithine biosynthesis, glutamate => ornithine (module M00028, complete in this genome)
(1) L-Glutamate => N-Acetyl-L-glutamate. Acetyl-CoA + L-Glutamate <=> CoA + N-Acetyl-L-glutamate (R00259, EC 2.3.1.1). Catalysed by amino-acid N-acetyltransferase: PET44_18405; glutamate N-acetyltransferase / amino-acid N-acetyltransferase: argJ (PET44_06885); N-acetylglutamate synthase: PET44_21170.
(2) N-Acetyl-L-glutamate => N-Acetyl-L-glutamate 5-phosphate. ATP + N-Acetyl-L-glutamate <=> ADP + N-Acetyl-L-glutamate 5-phosphate (R02649, EC 2.7.2.8). Catalysed by acetylglutamate kinase: argB (PET44_06880).
(3) N-Acetyl-L-glutamate 5-phosphate => N-Acetyl-L-glutamate 5-semialdehyde. N-Acetyl-L-glutamate 5-semialdehyde + Orthophosphate + NADP+ <=> N-Acetyl-L-glutamate 5-phosphate + NADPH + H+ (R03443, EC 1.2.1.38). Catalysed by N-acetyl-gamma-glutamyl-phosphate reductase: argC (PET44_06890).
(4) N-Acetyl-L-glutamate 5-semialdehyde => N-Acetylornithine. N-Acetylornithine + 2-Oxoglutarate <=> N-Acetyl-L-glutamate 5-semialdehyde + L-Glutamate (R02283, EC 2.6.1.11). Catalysed by acetylornithine/N-succinyldiaminopimelate aminotransferase: PET44_06875.
(5) N-Acetylornithine <=> L-Ornithine. N-Acetylornithine + L-Glutamate <=> L-Ornithine + N-Acetyl-L-glutamate (R02282, EC 2.3.1.35). Catalysed by glutamate N-acetyltransferase / amino-acid N-acetyltransferase: argJ.

Ornithine-ammonia cycle (module M00978, complete in this genome)
(1) Ammonia => L-Glutamine. ATP + L-Glutamate + Ammonia <=> ADP + Orthophosphate + L-Glutamine (R00253, EC 6.3.1.2). Catalysed by glutamine synthetase: PET44_07015, glnA (PET44_09830), PET44_09910, PET44_10050.
(2) L-Glutamine => Carbamoyl phosphate. 2 ATP + L-Glutamine + HCO3- + H2O <=> 2 ADP + Orthophosphate + L-Glutamate + Carbamoyl phosphate (R00575, EC 6.3.5.5). Catalysed by carbamoyl-phosphate synthase large subunit: carB (PET44_06335); carbamoyl-phosphate synthase small subunit: carA (PET44_06340).
(3) Carbamoyl phosphate => L-Citrulline. Carbamoyl phosphate + L-Ornithine <=> Orthophosphate + L-Citrulline (R01398, EC 2.1.3.3). Catalysed by ornithine carbamoyltransferase: argF (PET44_24785).
(4) L-Citrulline => N-(L-Arginino)succinate. ATP + L-Citrulline + L-Aspartate <=> AMP + Diphosphate + N-(L-Arginino)succinate (R01954, EC 6.3.4.5). Catalysed by argininosuccinate synthase: PET44_06850.
(5) N-(L-Arginino)succinate => L-Arginine. N-(L-Arginino)succinate <=> Fumarate + L-Arginine (R01086, EC 4.3.2.1). Catalysed by argininosuccinate lyase: PET44_31125, argH (PET44_06845).
(6) L-Arginine => CO2 + Ammonia. L-Arginine + 2 H2O <=> L-Ornithine + CO2 + 2 Ammonia (R13308, EC 3.5.3.27). Catalysed by arginine dihydrolase: PET44_10245.

Further reactions
  L-Glutamate <=> Ammonia. L-Glutamate + NAD+ + H2O <=> 2-Oxoglutarate + Ammonia + NADH + H+ (R00243, EC 1.4.1.2). Catalysed by glutamate dehydrogenase: PET44_12935.
  L-Glutamate <=> Ammonia. L-Glutamate + NADP+ + H2O <=> 2-Oxoglutarate + Ammonia + NADPH + H+ (R00248, EC 1.4.1.4). Catalysed by glutamate dehydrogenase (NADP+): gdhA (PET44_34020).
  L-Arginine <=> L-Citrulline. L-Arginine + H2O <=> L-Citrulline + Ammonia (R00552, EC 3.5.3.6). Catalysed by arginine deiminase: PET44_24780.
  L-Arginine <=> L-Citrulline. 2 L-Arginine + 3 Reduced flavodoxin + 4 Oxygen <=> 2 L-Citrulline + 2 Nitric oxide + 3 Oxidized flavodoxin + 4 H2O (R11711, EC 1.14.14.47). Catalysed by nitric-oxide synthase, bacterial: PET44_03740, PET44_05155.
  L-Glutamine => Ammonia. L-Glutamine + H2O <=> L-Glutamate + Ammonia (R00256, EC 3.5.1.2). Catalysed by glutaminase: PET44_18945; phosphoribosylformylglycinamidine synthase subunit PurQ / glutaminase: purQ (PET44_15710).
  Urea => Ammonia + HCO3-. Urea + 2 H2O <=> HCO3- + 2 Ammonia (R13420, EC 3.5.1.5). Catalysed by urease subunit alpha: PET44_23150, PET44_27155; urease subunit beta: PET44_27150; urease subunit gamma: PET44_27145; urease subunit gamma/beta: ureA (PET44_23145).
  2-Oxoglutarate => L-Glutamate. L-Alanine + 2-Oxoglutarate <=> Pyruvate + L-Glutamate (R00258, EC 2.6.1.2). Catalysed by alanine-synthesizing transaminase: PET44_20570.
  2-Oxoglutarate => L-Glutamate. L-Aspartate + 2-Oxoglutarate <=> Oxaloacetate + L-Glutamate (R00355, EC 2.6.1.1). Catalysed by aspartate aminotransferase: PET44_19310; aspartate aminotransferase: PET44_27320.

Modules complete in this genome
  Ornithine biosynthesis, glutamate => ornithine (M00028)
  Arginine biosynthesis, ornithine => arginine (M00844)
  Ornithine-ammonia cycle (M00978)
